Biosynthesis of various plant secondary metabolites - Corynebacterium humireducens
KEGG pathway chm00999
Organism: Corynebacterium humireducens (Prokaryotes > Bacteria > Actinomycetota > Corynebacterium)
Derived from the reference map by orthology, which does not show that the pathway is active here.
Class: Metabolism > Biosynthesis of other secondary metabolites

Reactions:
L-Methionine => S-Adenosyl-L-methionine. Orthophosphate + Diphosphate + S-Adenosyl-L-methionine <=> ATP + L-Methionine + H2O (R00177, EC 2.5.1.6). Catalysed by S-adenosylmethionine synthetase: B842_07135.
3-Dehydroshikimate => 3,5-Dehydroshikimate. 3-Dehydroshikimate + NADP+ <=> 3,5-Dehydroshikimate + NADPH + H+ (R12885, EC 1.1.1.25). Catalysed by shikimate dehydrogenase: B842_05090.
